BnaC03g00290D targets
Brassica napus, PlantRegMap

Method: promoter motif matches that lie in conserved elements or pass the FunTFBS conservation filter

Targets with a functional binding site (FunTFBS) (584):
BnaC05g35870D, BnaC01g29180D, BnaA09g44830D, BnaA09g26210D, BNAA04G05780D, BnaA08g23250D, BnaA01g31290D, BnaA07g31880D, BnaA03g56010D, BnaC01g40190D, BnaA05g19400D, BnaC09g38260D, BnaC09g32390D, BnaC03g22220D, BnaA02g19970D, BnaA05g10870D, BnaCnng19520D, BnaA03g19270D, BnaA01g19750D, BnaA09g06540D, BnaC09g28680D, BnaC01g02070D, BnaC01g21960D, BnaA07g21400D, BnaA06g39740D,
BnaA10g11410D, BnaC03g06850D, BnaC03g66140D, BnaC04g18490D, BnaA06g05280D, BnaAnng26290D, BnaC08g30880D, BnaA05g23890D, BnaA07g31770D, BnaA07g33240D, BnaC06g09640D, BnaAnng08250D, BnaC04g50670D, BnaA02g20240D, BnaC04g52580D, BnaC09g22320D, BnaC06g23110D, BnaA03g42810D, BnaC02g12420D, BnaC04g11110D, BnaC09g16980D, BnaAnng36320D, BnaA06g13890D, BnaC05g23190D, BnaA04g18800D,
BnaC09g36510D, BnaC04g07190D, BnaC08g38940D, BnaA01g34990D, BNAC06G36450D, BnaA07g28820D, BnaCnng35730D, BnaC09g31840D, BnaC08g24500D, BnaA07g21390D, BnaC01g41040D, BnaA06g33190D, BnaA04g22170D, BnaC08g42510D, BnaC03g19040D, BnaC06g10900D, BnaC08g29950D, BnaA09g30330D, BnaC05g50620D, BnaA01g33640D, BnaA09g27780D, BnaCnng57150D, BnaA05g01050D, BnaA10g25380D, BnaC01g16050D,
BnaA05g22360D, BnaA10g00160D, BnaA10g19070D, BnaCnng25290D, BnaC05g12070D, BnaA03g49880D, BnaC02g40920D, BnaAnng13040D, BnaC03g36650D, BnaC05g05210D, BnaA01g28350D, BnaC03g44430D, BnaA04g28480D, BnaC06g35750D, BnaC07g46830D, BnaA05g06530D, BnaA01g14930D, BnaA09g12840D, BnaA07g22170D, BnaC09g42770D, BnaA05g23910D, BnaC07g31260D, BnaA09g41990D, BnaC05g21480D, BnaA10g25720D,
BnaA08g01490D, BnaC08g01980D, BnaA04g06990D, BnaA06g35990D, BnaCnng09030D, BnaC08g46210D, BnaC05g32990D, BnaC06g33640D, BnaC08g36920D, BnaC05g36510D, BnaA01g00080D, BnaC03g00320D, BnaCnng33170D, BnaA08g28950D, BnaA08g19460D, BnaA09g39960D, BnaC03g03880D, BnaA04g01620D, BnaCnng54340D, BnaC03g21010D, BnaA07g35790D, BnaC01g35940D, BnaC03g43330D, BnaA03g42410D, BnaC05g47560D,
BnaA01g01040D, BnaC08g38140D, BnaC08g34560D, BnaC01g34230D, BnaA04g26380D, BNAA04G03780D, BnaC05g21520D, BnaC03g37020D, BnaA08g15980D, BnaC01g22520D, BnaA01g08620D, BnaC04g47450D, BnaA10g26660D, BnaC02g42310D, BnaC02g05880D, BnaC03g29340D, BnaAnng26060D, BnaC03g50000D, BnaA05g07220D, BnaA08g19050D, BnaC01g37870D, BnaC09g46770D, BnaC07g50110D, BnaC05g39200D, BnaA01g06350D,
BnaA06g09970D, BnaC07g03410D, BnaA03g15910D, BnaCnng26370D, BnaC01g06280D, BnaA04g22250D, BNAA04G05790D, BnaA06g15260D, BnaC01g07600D, BnaA05g30180D, BnaCnng26810D, BnaC03g08840D, BnaC02g07050D, BnaC04g14630D, BnaA07g28860D, BnaC06g23550D, BnaC04g10630D, BnaA06g23890D, BnaA04g12820D, BnaC04g05170D, BNAA09G33770D, BnaC03g49470D, BnaC03g01330D, BnaC03g42420D, BnaC07g41670D,
BnaA08g27540D, BnaA08g00660D, BnaA08g31140D, BnaA02g12230D, BnaA10g25390D, BNAC05G12860D, BnaA08g12030D, BnaA03g19260D, BnaC05g23580D, BnaA05g32480D, BnaC04g30120D, BnaA04g20810D, BnaC03g37890D, BnaA06g04670D, BnaC05g06780D, BnaA10g08770D, BnaA09g03100D, BnaA03g40300D, BnaCnng75020D, BnaA04g14390D, BnaC01g39980D, BnaA05g32730D, BnaC02g05930D, BnaAnng10510D, BnaC06g38790D,
BnaC08g35840D, BnaA05g04560D, BnaC06g39860D, BNAC05G19980D, BnaC08g03580D, BnaA05g36410D, BnaA05g14930D, BnaC09g21690D, BnaC04g08040D, BnaA05g19410D, BnaC02g20830D, BnaC07g26010D, BnaAnng23490D, BnaA03g56730D, BnaC05g31270D, BnaC03g72160D, BnaC06g42070D, BnaAnng20990D, BnaC08g43010D, BnaA08g01590D, BnaC09g35180D, BnaC03g70000D, BnaC03g35290D, BnaAnng17230D, BnaA03g02360D,
BnaA04g12920D, BnaA03g53770D, BnaC06g31830D, BnaA06g36620D, BnaA08g09310D, BnaC08g23530D, BnaC09g17150D, BnaC08g03570D, BnaA10g18920D, BnaCnng48630D, BnaAnng37090D, BnaC05g11590D, BnaA08g23240D, BnaC03g68420D, BnaC04g25150D, BnaA07g20590D, BnaA10g11860D, BnaA03g06940D, BnaA05g09150D, BnaA10g29670D, BnaA09g49410D, BnaA01g23110D, BnaC08g29910D, BnaA06g13250D, BnaC06g20490D,
BnaA09g01920D, BnaC02g29610D, BnaA08g23520D, BnaCnng60520D, BnaC07g33510D, BnaCnng14630D, BnaA01g29970D, BnaC03g49990D, BnaA09g48750D, BnaA10g09580D, BnaA08g11220D, BnaC08g18660D, BnaA05g01280D, BnaC08g32320D, BnaA08g29730D, BnaA09g33230D, BnaC01g21970D, BnaA09g16190D, BnaA09g09520D, BnaA06g35540D, BnaA05g06520D, BnaA09g56270D, BnaA05g12840D, BnaC05g42850D, BnaCnng65680D,
BnaC07g42960D, BnaC03g21000D, BnaA06g28230D, BnaA05g28470D, BnaA06g30650D, BnaA02g02530D, BnaA01g37240D, BnaA06g28440D, BnaC05g24770D, BnaA10g06970D, BNAC08G24520D, BnaC08g27000D, BnaC06g31900D, BnaA08g15290D, BnaC01g02020D, BnaA03g10770D, BnaC02g11830D, BnaC05g45100D, BnaA03g29930D, BnaA10g17710D, BnaA02g28880D, BnaA02g20250D, BnaA05g33250D, BnaA01g00990D, BnaC02g09910D,
BnaA03g17980D, BnaA03g42630D, BnaA03g07850D, BnaA03g09480D, BnaC07g23170D, BnaC09g50570D, BnaA08g28820D, BnaAnng28280D, BnaA06g30890D, BnaCnng45930D, BnaC08g16590D, BnaA06g27380D, BnaC07g14790D, BnaC08g36960D, BnaA05g01080D, BnaC04g18520D, BnaA03g26440D, BnaCnng57400D, BnaA09g35260D, BnaC07g14800D, BnaA09g27740D, BnaA10g29990D, BnaC01g00500D, BnaA04g03260D, BnaC04g18510D,
BnaA09g56750D, BnaC08g44180D, BnaA08g25180D, BnaC04g43780D, BnaA06g23750D, BnaA03g26810D, BnaC09g01360D, BnaC01g05320D, BnaC08g19620D, BnaA05g05280D, BnaC07g45790D, BnaC03g33000D, BnaC04g40710D, BnaA06g37700D, BnaA07g19880D, BnaA09g19870D, BnaA08g22180D, BnaC04g08030D, BnaC08g35060D, BnaA04g23590D, BnaA10g13870D, BnaAnng19630D, BnaA07g15460D, BnaA04g26370D, BnaC04g47470D,
BnaC03g21670D, BnaC03g33800D, BnaC05g06140D, BnaC05g15310D, BnaC09g21680D, BnaC07g17250D, BnaC04g49810D, BnaC05g01750D, BnaC04g53120D, BnaC08g08470D, BnaC09g50310D, BnaA10g27460D, BnaA10g26610D, BnaA01g14320D, BnaC03g70180D, BnaCnng26450D, BnaA08g23510D, BnaC01g39450D, BnaA01g33490D, BnaC05g18100D, BnaA06g28280D, BnaA09g41660D, BnaA06g37690D, BnaA02g25070D, BnaA07g27970D,
BnaAnng00480D, BnaC08g17690D, BnaA03g31660D, BnaC08g18580D, BnaA05g09200D, BnaA05g36420D, BnaC03g67900D, BnaC09g28480D, BnaA06g08160D, BnaA08g02320D, BnaA01g13090D, BnaA09g26220D, BnaA07g06760D, BnaA09g03940D, BnaA09g38740D, BnaAnng27100D, BnaA05g30600D, BnaA10g01720D, BnaCnng03800D, BnaCnng16060D, BnaA07g00460D, BnaA03g00440D, BnaC03g23780D, BnaC03g20580D, BnaAnng37980D,
BnaC07g28610D, BnaA08g18800D, BnaC08g02170D, BnaC05g06710D, BnaA09g28350D, BnaA02g23180D, BnaC03g40050D, BnaAnng02760D, BnaAnng36210D, BnaC03g00330D, BnaCnng49280D, BnaCnng53190D, BnaCnng06680D, BnaC08g24280D, BnaA03g00260D, BnaC07g28660D, BnaA07g23740D, BnaA03g34830D, BnaC04g07200D, BnaA04g04570D, BnaA07g27640D, BnaA09g39970D, BnaC07g38610D, BnaC06g03040D, BnaC05g38150D,
BNAC04G50660D, BnaA09g19670D, BnaC08g28500D, BnaA09g43540D, BnaA03g11280D, BnaC03g07940D, BnaA03g18710D, BnaC04g41290D, BNAA06G23320D, BnaC07g17390D, BnaC05g24200D, BnaC01g38710D, BnaAnng26140D, BnaA02g04680D, BnaA01g36460D, BnaC04g46020D, BnaA03g05320D, BnaA03g00430D, BnaCnng42870D, BnaC07g42240D, BnaCnng04610D, BnaC06g17540D, BnaC06g03030D, BnaC04g18500D, BnaA04g29550D,
BnaC05g16810D, BnaA10g07410D, BnaA09g16560D, BnaA08g30930D, BnaA03g17820D, BnaCnng19170D, BnaC04g45900D, BnaA05g12240D, BnaC06g31870D, BnaC06g39510D, BnaC09g44190D, BnaA06g31060D, BnaA03g51070D, BnaA02g01280D, BnaA06g21920D, BnaA10g00100D, BnaCnng59900D, BNAA06G11320D, BnaA07g23750D, BnaC08g45360D, BnaA03g00490D, BnaA06g23330D, BnaA05g04810D, BnaA03g06170D, BnaA09g40060D,
BnaC03g01050D, BnaC01g05160D, BnaC09g41740D, BnaA01g27170D, BnaA01g32410D, BnaA09g29230D, BnaA03g01520D, BnaC05g24760D, BnaA10g12790D, BnaA08g02680D, BnaA07g24530D, BnaC03g69350D, BnaC03g70170D, BnaA03g37080D, BnaA09g43240D, BNACNNG42070D, BnaC05g28320D, BnaA10g04530D, BnaC05g35610D, BnaA09g19860D, BnaC04g00630D, BnaA09g02540D, BnaA08g05070D, BnaA08g00670D, BnaC05g06130D,
BnaC06g24560D, BnaA06g00600D, BnaAnng38950D, BnaA09g04350D, BnaA08g00820D, BnaC01g17600D, BnaC05g05890D, BnaC04g10560D, BnaC09g41750D, BnaA05g05290D, BnaAnng07100D, BnaA10g09340D, BnaA07g20630D, BnaA02g15620D, BnaCnng24950D, BnaA02g07020D, BnaA06g15160D, BnaC07g36920D, BnaA10g29680D, BnaC08g02230D, BnaC09g42760D, BnaA09g36850D, BnaA03g42400D, BnaC03g37030D, BnaC03g35150D,
BnaC06g24550D, BnaC09g22540D, BnaA09g19660D, BnaA02g33550D, BnaA07g22640D, BnaC04g14950D, BnaA10g11850D, BnaC08g12460D, BnaA06g10520D, BnaC07g28600D, BnaA03g42440D, BnaA02g35180D, BnaC04g54960D, BNAA03G42430D, BNAC08G23540D, BnaC07g46630D, BnaC03g31260D, BnaC04g52160D, BnaA05g03040D, BNAA07G10370D, BnaA01g34430D, BnaA05g10860D, BnaC08g32330D, BnaA10g17720D, BnaA05g13790D,
BnaC01g00890D, BnaA09g44370D, BnaC03g08310D, BnaA02g17000D, BnaC08g47120D, BnaC08g32660D, BnaA09g13880D, BNAA09G32050D, BnaA01g15890D, BnaA06g36500D, BnaC06g22920D, BnaC01g11450D, BNACNNG26830D, BnaA04g19410D, BnaA09g56400D, BnaAnng35040D, BnaC05g35990D, BnaC03g75790D, BnaA01g08800D, BnaA03g10780D, BnaAnng01940D, BnaCnng78680D, BnaA05g22580D, BnaA03g31510D, BnaA01g04750D,
BnaC05g00230D, BnaA10g27890D, BnaA07g34170D, BnaA03g06490D, BnaAnng33580D, BnaAnng16270D, BnaA03g24730D, BnaC08g36130D, BNAC03G66930D
